Nucleotide metabolism > deoxynucleotides > salvage pathway > thymidylate kinase
Malus domestica, MapMan bin assignment (PLAZA 5.0)

Identifier: 6.3.2.3
Parent bin: Nucleotide metabolism > deoxynucleotides > salvage pathway

Genes assigned to this bin (2):
- MD17G1016300
- MD09G1015900
